A KEGG organism pathway
Organism: Streptomyces lavendulae subsp. lavendulae (Prokaryotes > Bacteria > Actinomycetota > Streptomyces)
Genes are placed on KEGG's reference pathway by orthology. The organism may not use every step.

[Genes]
  fldA1 (SLAV_07590): E-cinnamoyl-CoA:R-phenyllactate CoA transferase [K01796; EC 5.1.99.4]
  mmgC1 (SLAV_01670): Acyl-CoA dehydrogenase [K00232; EC 1.3.3.6]
  SLAV_07815: Long-chain-fatty-acid--CoA ligase FadD15 [K01897; EC 6.2.1.3]
  lcfB2 (SLAV_08185): Long-chain-fatty-acid--CoA ligase [K01897; EC 6.2.1.3]
  SLAV_21845: Long-chain-fatty-acid--CoA ligase FadD15 [K01897; EC 6.2.1.3]
  SLAV_21870: Long-chain-fatty-acid--CoA ligase FadD15 [K01897; EC 6.2.1.3]
  SLAV_24750: Long-chain-fatty-acid--CoA ligase FadD15 [K01897; EC 6.2.1.3]
  SLAV_26545: Long-chain-fatty-acid--CoA ligase FadD15 [K01897; EC 6.2.1.3]
  lcfB4 (SLAV_29000): Long-chain-fatty-acid--CoA ligase [K01897; EC 6.2.1.3]
  SLAV_32915: Long-chain-fatty-acid--CoA ligase FadD13 [K01897; EC 6.2.1.3]
  SLAV_39935: Long-chain-fatty-acid--CoA ligase FadD15 [K01897; EC 6.2.1.3]
  nudC2 (SLAV_13685): NADH pyrophosphatase [K03426; EC 3.6.1.22]
  icd (SLAV_07110): Isocitrate dehydrogenase [NADP] [K00031; EC 1.1.1.42]
  yngG (SLAV_23945): Hydroxymethylglutaryl-CoA lyase YngG [K01640; EC 4.1.3.4]
  bca1 (SLAV_08785): Bromoperoxidase-catalase [K03781; EC 1.11.1.6]
  bca2 (SLAV_13560): Bromoperoxidase-catalase [K03781; EC 1.11.1.6]
  katE (SLAV_34060): Catalase HPII [K03781; EC 1.11.1.6]
  sodF1 (SLAV_24385): Superoxide dismutase [Fe-Zn] 1 [K04564; EC 1.15.1.1]

Name of this pathway: Peroxisome - Streptomyces lavendulae subsp. lavendulae
KEGG pathway slx04146
Class: Cellular Processes > Transport and catabolism
